# Cbx1
Organism: Rattus norvegicus (translated from human by orthology)
Modification: phosphorylation
Evidence: text mining, prediction, high-throughput screens or automatic expansion of pathway diagrams; not curated as such by hand; the effect may be indirect

Proteins and sites reported downstream:
1. Gja1: Ser368 [REACH; PMID 29587860]